N(7)-methylguanine-tRNA biosynthesis in Botrimarina colliarenosi

Class: tRNA modification. Proteins placed by automatic annotation (unreviewed entries).

Member: tRNA (guanine(46)-N(7))-methyltransferase (EC 2.1.1.33). Genes: trmB (Pla108_35970, A0A5C6A604)
  guanosine(46) in tRNA + S-adenosyl-L-methionine = N(7)-methylguanosine(46) in tRNA + S-adenosyl-L-homocysteine [RHEA:42708]
